GABA synthesis

Organism: Canis familiaris
Source: Reactome R-CFA-888568; GO: GABA biosynthetic process (GO:0009449)

Inferred computationally, by protein orthology, from the curated human pathway; names of forms and residue numbers follow that pathway's proteins.

PMID: 12467378, 9871412, 9777630

Parent pathway: GABA synthesis, release, reuptake and degradation

Steps:

(1) Synthesis of GABA by GAD2
Inputs: L-Glu + H+
Outputs: CO2 + GABA
Takes place in: cytosol
Enzyme or catalyst: PXLP-K396-GAD2 dimer [clathrin-sculpted gamma-aminobutyric acid transport vesicle membrane], glutamate decarboxylase activity (EC 4.1.1.15)
Where:
  L-Glu = L-glutamate(1-)
  GABA = gamma-aminobutyric acid zwitterion
  PXLP-K396-GAD2 dimer = complex of 2 PXLP-K396-GAD2
  PXLP-K396-GAD2: with N6-pyridoxal phosphate-L-lysine at 396
PMID: 14691540
Leads on, in another pathway, to: Loading of GABA into clathrin sculpted GABA transport vesicle lumen (in GABA synthesis, release, reuptake and degradation)

Members (1): GAD2